Lanosterol biosynthesis in Oryza barthii

Class: Terpene metabolism. Proteins placed by automatic annotation (unreviewed entries).

Sub-pathway: lanosterol from farnesyl diphosphate
Step 1 of 3: squalene synthase (EC 2.5.1.21). Genes: OBART07G06500 (A0A0D3GNE6)
  2 (2E,6E)-farnesyl diphosphate + NADPH + H(+) = squalene + 2 diphosphate + NADP(+) [RHEA:32295]
  2 (2E,6E)-farnesyl diphosphate + NADH + H(+) = squalene + 2 diphosphate + NAD(+) [RHEA:32299]
Step 2 of 3: squalene monooxygenase (EC 1.14.14.17). Genes: OBART03G09430 (A0A0D3FFT9), OBART03G09440 (A0A0D3FFU0)
  squalene + reduced [NADPH--hemoprotein reductase] + O2 = (S)-2,3-epoxysqualene + oxidized [NADPH--hemoprotein reductase] + H2O + H(+) [RHEA:25282]
